Organism: Antarcticimicrobium sediminis. Proteins placed by automatic annotation (unreviewed entries).

Sub-pathway: FAD from FMN
Step 1 of 1: FAD synthase (EC 2.7.7.2); riboflavin kinase (EC 2.7.1.26). Genes: E1B25_14080 (A0A4R5EPI0)
  FMN + ATP + H(+) = FAD + diphosphate [RHEA:17237]
  riboflavin + ATP = FMN + ADP + H(+) [RHEA:14357]

Pathway: FAD biosynthesis (cofactor biosynthesis) in Antarcticimicrobium sediminis.
